Mitotic Metaphase and Anaphase

Organism: Mus musculus
Source: Reactome R-MMU-2555396

Inferred computationally, by protein orthology, from the curated human pathway; names of forms and residue numbers follow that pathway's proteins.

Parent pathway: M Phase
Child pathways:
- Mitotic Metaphase/Anaphase Transition (followed by: Mitotic Anaphase)
- Mitotic Anaphase

Members (sub-pathways included) (208): Adrm1, Ahctf1, Anapc1, Anapc10, Anapc11, Anapc15, Anapc16, Anapc2, Anapc4, Anapc5, Anapc7, Ankle2, Aurkb, B9d2, Banf1, Bub1, Bub1b, Bub3, Cc2d1b, Ccnb1, Ccnb2, Cdc16, Cdc20, Cdc23, Cdc26, Cdc27, Cdca5, Cdca8, Cdk1, Cenpa, Cenpc1, Cenpe, Cenpf, Cenph, Cenpi, Cenpk, Cenpl, Cenpm, Cenpn, Cenpo, Cenpp, Cenpq, Cenps, Cenpt, Cenpu, Chmp2a, Chmp2b, Chmp3, Chmp4b, Chmp4c, Chmp6, Chmp7, Ckap5, Clasp1, Clasp2, Clip1, Dsn1, Dync1h1, Dync1i1, Dync1i2, Dync1li1, Dync1li2, Dynll1, Dynll2, Emd, Ercc6l, Espl1, Fbxo5, Hdac8, Incenp, Ist1, Itgb3bp, Kif18a, Kif2a, Kif2b, Kif2c, Kntc1, Kpnb1, Lbr, Lmna, Lmnb1, Mad1l1, Mad2l1, Mapre1, Mis12, Ndc1, Ndc80, Nde1, Ndel1, Nsl1, Nudc, Nuf2, Nup107, Nup133, Nup155, Nup160, Nup188, Nup205, Nup35, Nup37, Nup43, Nup85, Nup93, Nup98, Pafah1b1, Pds5a, Pds5b, Plk1, Pmf1, Pom121, Ppp1cc, Ppp2ca, Ppp2cb, Ppp2r1a, Ppp2r1b, Ppp2r2a, Ppp2r5a, Ppp2r5b, Ppp2r5c, Ppp2r5d, Ppp2r5e, Psma1, Psma2, Psma3, Psma4, Psma5, Psma6, Psma7, Psmb1, Psmb2, Psmb3, Psmb4, Psmb5, Psmb6, Psmb7, Psmc1, Psmc2, Psmc3, Psmc4, Psmc5, Psmc6, Psmd1, Psmd11, Psmd12, Psmd13, Psmd14, Psmd2, Psmd3, Psmd6, Psmd7, Psmd8, Pttg1, Rad21, Ran, Ranbp2, Rangap1, Rbm39, Rcc1, Rcc2, Rps27, Rps27a, Sec13, Seh1l, Sgo1, Sgo2a, Sirt2, Ska1, Ska2, Smc1a, Smc3, Spast, Spc24, Spc25, Spdl1, Stag1, Stag2, Sumo1, Taok1, Tuba1a, Tuba1b, Tuba1c, Tuba3a, Tuba4a, Tuba8, Tubal3, Tubb1, Tubb2a, Tubb2b, Tubb3, Tubb4a, Tubb4b, Tubb6, Uba52, Ubb, Ubc, Ube2c, Ube2d1, Ube2e1, Ube2i, Ube2s, Vps4a, Vrk1, Vrk2, Wapl, Xpo1, Zw10, Zwilch, Zwint